A KEGG organism pathway
Organism: Zophobihabitans entericus (Prokaryotes > Bacteria > other Gammaproteobacteria > Zophobihabitans)
The steps and any description are KEGG's general ones. This genome's genes are matched to them by orthology.

Reaction sequence 1
1. D-Fructose 6-phosphate => D-Glucosamine 6-phosphate. L-Glutamine + D-Fructose 6-phosphate <=> L-Glutamate + D-Glucosamine 6-phosphate (R00768, EC 2.6.1.16). Catalysed by glutamine---fructose-6-phosphate transaminase (isomerizing): glmS (IPMB12_00555).
2. D-Glucosamine 6-phosphate <=> alpha-D-Glucosamine 1-phosphate. alpha-D-Glucosamine 1-phosphate <=> D-Glucosamine 6-phosphate (R02060, EC 5.4.2.10). Catalysed by phosphoglucosamine mutase: glmM (IPMB12_02850).
3. alpha-D-Glucosamine 1-phosphate => N-Acetyl-alpha-D-glucosamine 1-phosphate. Acetyl-CoA + alpha-D-Glucosamine 1-phosphate <=> CoA + N-Acetyl-alpha-D-glucosamine 1-phosphate (R05332, EC 2.3.1.157). Catalysed by bifunctional UDP-N-acetylglucosamine pyrophosphorylase / glucosamine-1-phosphate N-acetyltransferase: glmU (IPMB12_00550).
4. N-Acetyl-alpha-D-glucosamine 1-phosphate => UDP-N-acetyl-alpha-D-glucosamine. UTP + N-Acetyl-alpha-D-glucosamine 1-phosphate <=> Diphosphate + UDP-N-acetyl-alpha-D-glucosamine (R00416, EC 2.7.7.23). Catalysed by bifunctional UDP-N-acetylglucosamine pyrophosphorylase / glucosamine-1-phosphate N-acetyltransferase: glmU.
5. UDP-N-acetyl-alpha-D-glucosamine => UDP-N-acetyl-3-(1-carboxyvinyl)-D-glucosamine. Phosphoenolpyruvate + UDP-N-acetyl-alpha-D-glucosamine <=> UDP-N-acetyl-3-(1-carboxyvinyl)-D-glucosamine + Orthophosphate (R00660, EC 2.5.1.7). Catalysed by UDP-N-acetylglucosamine 1-carboxyvinyltransferase: murA (IPMB12_11475).
6. UDP-N-acetyl-3-(1-carboxyvinyl)-D-glucosamine => UDP-N-acetylmuramate. UDP-N-acetylmuramate + NAD+ <=> UDP-N-acetyl-3-(1-carboxyvinyl)-D-glucosamine + NADH + H+ (R03191, EC 1.3.1.98). Catalysed by UDP-N-acetylmuramate dehydrogenase: murB (IPMB12_07485). Alternatively: UDP-N-acetylmuramate + NADP+ <=> UDP-N-acetyl-3-(1-carboxyvinyl)-D-glucosamine + NADPH + H+ (R03192, EC 1.3.1.98). Catalysed by UDP-N-acetylmuramate dehydrogenase: murB.

Reaction sequence 2 (genes listed for only part of it)
1. alpha-D-Glucose => alpha-D-Glucose 6-phosphate. Reaction R01786 or R02189. No gene is listed for this step.
2. alpha-D-Glucose 6-phosphate <=> D-Glucose 1-phosphate. D-Glucose 1-phosphate <=> alpha-D-Glucose 6-phosphate (R00959, EC 5.4.2.2). Catalysed by phosphoglucomutase: IPMB12_08885.
3. D-Glucose 1-phosphate <=> UDP-glucose. UTP + D-Glucose 1-phosphate <=> Diphosphate + UDP-glucose (R00289, EC 2.7.7.9). Catalysed by UTP--glucose-1-phosphate uridylyltransferase: galU (IPMB12_11610).

Further reactions
1,6-Anhydro-N-acetyl-beta-muramate => N-Acetylmuramic acid 6-phosphate. ATP + 1,6-Anhydro-N-acetyl-beta-muramate + H2O <=> ADP + N-Acetylmuramic acid 6-phosphate (R12755, EC 2.7.1.170). Catalysed by anhydro-N-acetylmuramic acid kinase: IPMB12_00030.
N-Acetyl-D-glucosamine => N-Acetyl-D-glucosamine 6-phosphate. ATP + N-Acetyl-D-glucosamine <=> ADP + N-Acetyl-D-glucosamine 6-phosphate (R01201, EC 2.7.1.59). Catalysed by N-acetylglucosamine kinase: nagK (IPMB12_04845).
D-Fructose 6-phosphate <=> D-Mannose 6-phosphate. D-Mannose 6-phosphate <=> D-Fructose 6-phosphate (R00772, EC 5.3.1.8). Catalysed by mannose-6-phosphate isomerase: manA (IPMB12_05335).
UDP-glucose <=> UDP-alpha-D-galactose (R00291, EC 5.1.3.2). Catalysed by UDP-glucose 4-epimerase: galE (IPMB12_05185).
D-Glucosamine 6-phosphate => D-Fructose 6-phosphate. D-Glucosamine 6-phosphate + H2O <=> D-Fructose 6-phosphate + Ammonia (R00765, EC 3.5.99.6). Catalysed by glucosamine-6-phosphate deaminase: IPMB12_02615, IPMB12_09120.
N-Acetyl-D-glucosamine 6-phosphate => D-Glucosamine 6-phosphate. N-Acetyl-D-glucosamine 6-phosphate + H2O <=> D-Glucosamine 6-phosphate + Acetate (R02059, EC 3.5.1.25). Catalysed by N-acetylglucosamine-6-phosphate deacetylase: nagA (IPMB12_02610).
N-Acetyl-D-glucosamine => N-Acetyl-D-glucosamine 6-phosphate. Protein N(pi)-phospho-L-histidine + N-Acetyl-D-glucosamine <=> Protein histidine + N-Acetyl-D-glucosamine 6-phosphate (R05199, EC 2.7.1.193). Catalysed by sugar PTS system EIIA component: crr (IPMB12_01330); N-acetylglucosamine PTS system EIICBA or EIICB component: IPMB12_02620.
Chitobiose => N-Acetyl-D-glucosamine. Chitobiose + H2O <=> 2 N-Acetyl-D-glucosamine (R00022, EC 3.2.1.52). Catalysed by beta-N-acetylhexosaminidase: nagZ (IPMB12_05630).
N-Acetylmuramic acid 6-phosphate <=> N-Acetyl-D-glucosamine 6-phosphate. (R)-Lactate + N-Acetyl-D-glucosamine 6-phosphate <=> N-Acetylmuramic acid 6-phosphate + H2O (R08555, EC 4.2.1.126). Catalysed by N-acetylmuramic acid 6-phosphate etherase: murQ (IPMB12_00035).
N-Acetylmuramate => N-Acetylmuramic acid 6-phosphate. N-Acetylmuramate + Protein N(pi)-phospho-L-histidine <=> N-Acetylmuramic acid 6-phosphate + Protein histidine (R08559, EC 2.7.1.192). Catalysed by sugar PTS system EIIA component: crr.
alpha-D-Glucose 6-phosphate <=> beta-D-Fructose 6-phosphate (R02740, EC 5.3.1.9). Catalysed by glucose-6-phosphate isomerase: pgi (IPMB12_01340).
alpha-D-Glucose 6-phosphate <=> D-Fructose 6-phosphate (R13199, EC 5.3.1.9). Catalysed by glucose-6-phosphate isomerase: pgi.
D-Mannose => D-Mannose 6-phosphate. Protein N(pi)-phospho-L-histidine + D-Mannose <=> Protein histidine + D-Mannose 6-phosphate (R02630, EC 2.7.1.191). Catalysed by mannose PTS system EIIA component: IPMB12_06260, IPMB12_07655, IPMB12_11180; mannose PTS system EIIAB component: manX (IPMB12_05355); mannose PTS system EIIC component: IPMB12_05350, IPMB12_06270, IPMB12_07665; mannose PTS system EIID component: IPMB12_05345, IPMB12_07670.
D-Glucose => alpha-D-Glucose 6-phosphate. Protein N(pi)-phospho-L-histidine + D-Glucose <=> Protein histidine + alpha-D-Glucose 6-phosphate (R02738, EC 2.7.1.199). Catalysed by sugar PTS system EIIA component: crr.
N-Acetyl-D-galactosamine => N-Acetyl-D-galactosamine 6-phosphate. N-Acetyl-D-galactosamine + Protein N(pi)-phospho-L-histidine <=> N-Acetyl-D-galactosamine 6-phosphate + Protein histidine (R08366, EC 2.7.1.-). Catalysed by N-acetylgalactosamine PTS system EIIA component: IPMB12_04685; N-acetylgalactosamine PTS system EIIB component: agaV (IPMB12_04700); N-acetylgalactosamine PTS system EIIC component: IPMB12_04695; N-acetylgalactosamine PTS system EIID component: IPMB12_04690.
N-Acetyl-D-galactosamine 6-phosphate => D-Galactosamine 6-phosphate. N-Acetyl-D-galactosamine 6-phosphate + H2O <=> D-Galactosamine 6-phosphate + Acetate (R05168, EC 3.5.1.-). Catalysed by N-acetylgalactosamine-6-phosphate deacetylase: nagA (IPMB12_04680).
D-Galactosamine => D-Galactosamine 6-phosphate. D-Galactosamine + Protein N(pi)-phospho-L-histidine <=> D-Galactosamine 6-phosphate + Protein histidine (R08367, EC 2.7.1.-). Catalysed by N-acetylgalactosamine PTS system EIIA component: IPMB12_04685.

This pathway is Amino sugar and nucleotide sugar metabolism - Zophobihabitans entericus.
KEGG pathway orb00520
Class: Metabolism > Glycan biosynthesis and metabolism

Modules complete in this genome
UDP-GlcNAc biosynthesis, prokaryotes, Fru-6P => UDP-GlcNAc (M00909)
UDP-MurNAc biosynthesis, Fru-6P => UDP-MurNAc (M00995)
